Pathway: Glycine, serine and threonine metabolism - Pseudoalteromonas nigrifaciens
KEGG pathway png00260
Organism: Pseudoalteromonas nigrifaciens (Prokaryotes > Bacteria > other Gammaproteobacteria > Pseudoalteromonas)
Projected from a reference pathway through KEGG orthologs, so not all of it need apply to this organism.
Class: Metabolism > Amino acid metabolism

Serine is derived from 3-phospho-D-glycerate, an intermediate of glycolysis, and glycine is derived from serine. Threonine is an essential amino acid, which animals cannot synthesize. In bacteria and plants, threonine is derived from aspartate.

## Threonine biosynthesis, aspartate => homoserine => threonine (module M00018, complete in this genome)
Step 1: L-Aspartate => 4-Phospho-L-aspartate. ATP + L-Aspartate <=> ADP + 4-Phospho-L-aspartate (R00480, EC 2.7.2.4). Catalysed by aspartate kinase: lysC (PNIG_a0642), lysC (PNIG_a1612); bifunctional aspartokinase / homoserine dehydrogenase 1: thrA (PNIG_a3046); bifunctional aspartokinase / homoserine dehydrogenase 2: metL (PNIG_a3473).
Step 2: 4-Phospho-L-aspartate => L-Aspartate 4-semialdehyde. L-Aspartate 4-semialdehyde + Orthophosphate + NADP+ <=> 4-Phospho-L-aspartate + NADPH + H+ (R02291, EC 1.2.1.11). Catalysed by aspartate-semialdehyde dehydrogenase: asd (PNIG_b0712), asd (PNIG_a2750).
Step 3: L-Aspartate 4-semialdehyde <=> L-Homoserine. L-Homoserine + NAD+ <=> L-Aspartate 4-semialdehyde + NADH + H+ (R01773, EC 1.1.1.3). Catalysed by bifunctional aspartokinase / homoserine dehydrogenase 1: thrA; bifunctional aspartokinase / homoserine dehydrogenase 2: metL. Alternatively: L-Homoserine + NADP+ <=> L-Aspartate 4-semialdehyde + NADPH + H+ (R01775, EC 1.1.1.3). Catalysed by bifunctional aspartokinase / homoserine dehydrogenase 1: thrA; bifunctional aspartokinase / homoserine dehydrogenase 2: metL.
Step 4: L-Homoserine => O-Phospho-L-homoserine. ATP + L-Homoserine <=> ADP + O-Phospho-L-homoserine (R01771, EC 2.7.1.39). Catalysed by homoserine kinase: thrB1 (PNIG_a3045).
Step 5: O-Phospho-L-homoserine => L-Threonine. O-Phospho-L-homoserine + H2O <=> L-Threonine + Orthophosphate (R01466, EC 4.2.3.1). Catalysed by threonine synthase: thrC (PNIG_a3044).

## Serine biosynthesis, glycerate-3P => serine (module M00020, complete in this genome)
Step 1: 3-Phospho-D-glycerate <=> 3-Phosphonooxypyruvate. 3-Phospho-D-glycerate + NAD+ <=> 3-Phosphonooxypyruvate + NADH + H+ (R01513, EC 1.1.1.95). Catalysed by D-3-phosphoglycerate dehydrogenase / 2-oxoglutarate reductase: serA (PNIG_a0799).
Step 2: 3-Phosphonooxypyruvate <=> O-Phospho-L-serine. O-Phospho-L-serine + 2-Oxoglutarate <=> 3-Phosphonooxypyruvate + L-Glutamate (R04173, EC 2.6.1.52). Catalysed by phosphoserine aminotransferase: serC (PNIG_a1888).
Step 3: O-Phospho-L-serine => L-Serine. O-Phospho-L-serine + H2O <=> L-Serine + Orthophosphate (R00582, EC 3.1.3.3). Catalysed by phosphoserine phosphatase: serB (PNIG_a0793).

## Betaine biosynthesis, choline => betaine (module M00555, complete in this genome)
Step 1: Choline => Betaine aldehyde. Choline + Acceptor <=> Betaine aldehyde + Reduced acceptor (R01025, EC 1.1.99.1). Catalysed by choline dehydrogenase: betA (PNIG_b0571).
Step 2: Betaine aldehyde => Betaine. Betaine aldehyde + NAD+ + H2O <=> Betaine + NADH + 2 H+ (R02565, EC 1.2.1.8). Catalysed by betaine-aldehyde dehydrogenase: betB (PNIG_b0572). Alternatively: Betaine aldehyde + NADP+ + H2O <=> Betaine + NADPH + 2 H+ (R02566, EC 1.2.1.8). Catalysed by betaine-aldehyde dehydrogenase: betB.

## Glycine cleavage system (module M00621, complete in this genome)
Step 1: Glycine + Lipoylprotein <=> [Protein]-S8-aminomethyldihydrolipoyllysine + CO2 (R03425, EC 1.4.4.2). Catalysed by glycine cleavage system P protein (glycine dehydrogenase): gcvP (PNIG_a3156).
Step 2: [Protein]-S8-aminomethyldihydrolipoyllysine + Tetrahydrofolate <=> Dihydrolipoylprotein + 5,10-Methylenetetrahydrofolate + Ammonia (R04125, EC 2.1.2.10). Catalysed by glycine cleavage system T protein (aminomethyltransferase): gcvT (PNIG_a3158).
Step 3: Dihydrolipoylprotein => Lipoylprotein. Dihydrolipoylprotein + NAD+ <=> Lipoylprotein + NADH + H+ (R03815, EC 1.8.1.4). Catalysed by dihydrolipoyl dehydrogenase: pdhD (PNIG_a0489), pdhD (PNIG_a0919).
Step 4: From the substrate of step 2: Glycine + Tetrahydrofolate => Ammonia + 5,10-Methylenetetrahydrofolate. Glycine + Tetrahydrofolate + NAD+ <=> 5,10-Methylenetetrahydrofolate + Ammonia + CO2 + NADH + H+ (R01221, EC 1.4.1.27). Catalysed by glycine cleavage system P protein (glycine dehydrogenase): gcvP; dihydrolipoyl dehydrogenase: pdhD; glycine cleavage system T protein (aminomethyltransferase): gcvT; glycine cleavage system H protein: gcvH (PNIG_a3157).

## Further reactions
  Glycine <=> L-Serine. 5,10-Methylenetetrahydrofolate + Glycine + H2O <=> Tetrahydrofolate + L-Serine (R00945, EC 2.1.2.1). Catalysed by glycine hydroxymethyltransferase: glyA (PNIG_a3043).
  L-Serine => Pyruvate. L-Serine <=> Pyruvate + Ammonia (R00220, EC 4.3.1.17, 4.3.1.19). Catalysed by L-serine dehydratase: sdaA (PNIG_a1437); threonine dehydratase: ilvA (PNIG_a3529).
  L-Threonine <=> Glycine. L-Threonine <=> Glycine + Acetaldehyde (R00751, EC 4.1.2.48). Catalysed by threonine aldolase: ltaE (PNIG_b0417).
  Glycine <=> L-2-Amino-3-oxobutanoic acid. Acetyl-CoA + Glycine <=> CoA + L-2-Amino-3-oxobutanoic acid (R00371, EC 2.3.1.29). Catalysed by glycine C-acetyltransferase: kbl (PNIG_a2997).
  Glycine <=> L-Allothreonine. L-Allothreonine <=> Glycine + Acetaldehyde (R06171, EC 4.1.2.48). Catalysed by threonine aldolase: ltaE.
  L-Threonine => 2-Oxobutanoate. L-Threonine <=> 2-Oxobutanoate + Ammonia (R00996, EC 4.3.1.19). Catalysed by threonine dehydratase: ilvA.
  L-Threonine => L-2-Amino-3-oxobutanoic acid. L-Threonine + NAD+ <=> L-2-Amino-3-oxobutanoic acid + NADH + H+ (R01465, EC 1.1.1.103). Catalysed by threonine 3-dehydrogenase: tdh (PNIG_a2995).
  L-Serine => Phosphatidylserine. CDP-diacylglycerol + L-Serine <=> CMP + Phosphatidylserine (R01800, EC 2.7.8.8). Catalysed by CDP-diacylglycerol---serine O-phosphatidyltransferase: pssA (PNIG_a2243).
  L-Serine => L-Tryptophan. L-Serine + Indoleglycerol phosphate <=> L-Tryptophan + D-Glyceraldehyde 3-phosphate + H2O (R02722, EC 4.2.1.20). Catalysed by tryptophan synthase alpha chain: trpA (PNIG_a1715); tryptophan synthase beta chain: trpB (PNIG_a1716).
  D-Glycerate <=> Hydroxypyruvate. D-Glycerate + NAD+ <=> Hydroxypyruvate + NADH + H+ (R01388, EC 1.1.1.29, 1.1.1.81). Catalysed by glycerate dehydrogenase: hprA (PNIG_a3333); glyoxylate/hydroxypyruvate reductase: ghrA (PNIG_a2803).
  D-Glycerate <=> Hydroxypyruvate. D-Glycerate + NADP+ <=> Hydroxypyruvate + NADPH + H+ (R01392, EC 1.1.1.79, 1.1.1.81). Catalysed by glyoxylate/hydroxypyruvate reductase: ghrA.
  D-Glycerate => 3-Phospho-D-glycerate. ATP + D-Glycerate <=> ADP + 3-Phospho-D-glycerate (R01514, EC 2.7.1.31). Catalysed by D-glycerate 3-kinase: PNIG_b0523.
  2-Phospho-D-glycerate <=> 3-Phospho-D-glycerate (R01518, EC 5.4.2.12). Catalysed by 2,3-bisphosphoglycerate-independent phosphoglycerate mutase: gpmI (PNIG_a0453).

## Modules complete in this genome
  Serine biosynthesis, glycerate-3P => serine (M00020)
  Threonine biosynthesis, aspartate => homoserine => threonine (M00018)
  Betaine biosynthesis, choline => betaine (M00555)
  Glycine cleavage system (M00621)
